Phospholipid metabolism in Mycobacterium nebraskense

Class: Lipid metabolism. Proteins placed by automatic annotation (unreviewed entries).

Other members. Genes: AWC17_21165 (A0A0F5NBS2), AWC17_18900 (A0A0F5NDA2)
